Organism: Chlamydomonas reinhardtii
Source: MapMan bin assignment (PLAZA 5.0)

Genes assigned to this bin (1):
- CHLRE_03g194450v5 (uncharacterized protein)

MapMan bin: Phytohormone action > abscisic acid > biosynthesis > neoxanthin biosynthesis cofactor (NXD1)
Identifier: 11.1.1.3
Parent bin: Phytohormone action > abscisic acid > biosynthesis
